One subsystem of EMBL GEMs Chryseobacterium scophthalmum DSM 16779, a genome-scale metabolic model of Chryseobacterium scophthalmum DSM 16779: 6 reactions and 1 gene.
The model file names no subsystems; reactions are grouped by the subsystem or pathway that their identifiers have in BiGG, VMH, KEGG or MetaCyc, so a group may be only a fragment of its pathway.

reaction | equation | compartment | EC | gene rule | PMID
3 4 dihydroxyphenylacetate 2 3 dioxygenase | O2 + 3-4-Dihydroxyphenylacetate → H+ + 2-Hydroxy-5-carboxymethylmuconate-Semialdehyde | cytosol | 1.13.11.15 | - | -
4 carboxy 2 hydroxymuconate 6 semialdehyde dehydrogenase | H2O + NAD+ + 2-Hydroxy-5-carboxymethylmuconate-Semialdehyde → 2 H+ + NADH + 5-Carboxymethyl-2-hydroxymuconate | cytosol | 1.2.1.60 | - | -
5 carboxymethyl 2 hydroxymuconate delta isomerase | 5-Carboxymethyl-2-hydroxymuconate → 5-Carboxy-2-oxohept-3-enedioate | cytosol | 5.3.3.10 | - | -
5 carboxy 2 oxohept 3 enedioate decarboxylation | H+ + 5-Carboxy-2-oxohept-3-enedioate → CO2 + 2-Hydroxyhepta-2-4-dienedioate | cytosol | - | WP_074230027.1 | -
2hh24dd hydratase | H2O + 2-Hydroxyhepta-2-4-dienedioate → 4-Hydroxy-2-ketopimelate | cytosol | - | - | -
4h2kpi Lyase | 4-Hydroxy-2-ketopimelate → Pyruvate + Succinic semialdehyde | cytosol | 4.1.2.52 | - | -

Subsystem: 4 hydroxyphenylacetate catabolism